Mureine biosynthesis in Prochlorococcus marinus sub marinus CCMP1375 SS120

Genome GCF_000007925.1 (Cyanobacteriota); 11 of 11 orthologous groups present.

- MurA, UDP-N-acetylglucosamine enolpyruvyl transferase (COG0766; EC 2.5.1.7): PRO_RS06760 (WP_011125525.1, 457 aa), PRO_RS07515 (WP_036892479.1, 439 aa)
  phosphoenolpyruvate + UDP-N-acetyl-alpha-D-glucosamine = UDP-N-acetyl-3-O-(1-carboxyvinyl)-alpha-D-glucosamine + phosphate
- MurB, UDP-N-acetylmuramate dehydrogenase (COG0812; 1.3.1.98): PRO_RS00105 (WP_011124176.1, 294 aa)
  UDP-N-acetyl-alpha-D-muramate + NADP(+) = UDP-N-acetyl-3-O-(1-carboxyvinyl)-alpha-D-glucosamine + NADPH + H(+)
- MurC, UDP-N-acetylmuramate-alanine ligase (COG0773; EC 6.3.2.8): PRO_RS00110 (WP_011124177.1, 472 aa)
  UDP-N-acetyl-alpha-D-muramate + L-alanine + ATP = UDP-N-acetyl-alpha-D-muramoyl-L-alanine + ADP + phosphate + H(+)
- MurD, UDP-N-acetylmuramoylalanine-D-glutamate ligase (COG0771; EC 6.3.2.9): PRO_RS07095 (WP_011125590.1, 470 aa)
  UDP-N-acetyl-alpha-D-muramoyl-L-alanine + D-glutamate + ATP = UDP-N-acetyl-alpha-D-muramoyl-L-alanyl-D-glutamate + ADP + phosphate + H(+)
- MurE, UDP-N-acetylmuramyl tripeptide synthase (COG0769; EC 6.3.2.13): PRO_RS02110 (WP_011124567.1, 503 aa)
  UDP-N-acetyl-alpha-D-muramoyl-L-alanyl-D-glutamate + meso-2,6-diaminopimelate + ATP = UDP-N-acetyl-alpha-D-muramoyl-L-alanyl-gamma-D-glutamyl-meso-2,6-diaminopimelate + ADP + phosphate + H(+)
- MurF, UDP-N-acetylmuramyl pentapeptide synthase (COG0770; EC 6.3.2.10): PRO_RS05175 (WP_011125203.1, 466 aa)
  UDP-N-acetyl-alpha-D-muramoyl-L-alanyl-gamma-D-glutamyl-L-lysine + D-alanyl-D-alanine + ATP = UDP-N-acetyl-alpha-D-muramoyl-L-alanyl-gamma-D-glutamyl-L-lysyl-D-alanyl-D-alanine + ADP + phosphate + H(+)
- Rfe, UDP-N-acetylmuramyl pentapeptide phosphotransferase/UDP-N-acetylglucosamine-1-phosphate transferase (COG0472; EC 2.7.8.13): PRO_RS03400 (WP_011124832.1, 327 aa), PRO_RS09250 (WP_011126027.1, 370 aa)
  UDP-N-acetyl-alpha-D-muramoyl-L-alanyl-gamma-D-glutamyl-L-lysyl-D-alanyl-D-alanine + di-trans,octa-cis-undecaprenyl phosphate = Mur2Ac(oyl-L-Ala-gamma-D-Glu-L-Lys-D-Ala-D-Ala)-di-trans,octa-cis-undecaprenyl diphosphate + UMP
- MurG, UDP-N-acetylglucosamine:LPS N-acetylglucosamine transferase (COG0707; EC 2.4.1.227): PRO_RS01120 (WP_011124378.1, 357 aa)
  Mur2Ac(oyl-L-Ala-gamma-D-Glu-L-Lys-D-Ala-D-Ala)-di-trans,octa-cis-undecaprenyl diphosphate + UDP-N-acetyl-alpha-D-glucosamine = beta-D-GlcNAc-(1->4)-Mur2Ac(oyl-L-Ala-gamma-D-Glu-L-Lys-D-Ala-D-Ala)-di-trans,octa-cis-undecaprenyl diphosphate + UDP + H(+)
- MurI, Glutamate racemase (COG0796; EC 5.1.1.3): PRO_RS05135 (WP_011125195.1, 267 aa)
  L-glutamate = D-glutamate
- DdlA, D-alanine-D-alanine ligase (COG1181; EC 6.3.2.4): PRO_RS06800 (WP_011125531.1, 351 aa)
  2 D-alanine + ATP = D-alanyl-D-alanine + ADP + phosphate + H(+)
- Alr, Alanine racemase (COG0787; EC 5.1.1.1): PRO_RS08240 (WP_011125830.1, 386 aa)
  L-alanine = D-alanine
